Organism: Rattus norvegicus (translated from human by orthology)
Evidence: text mining, prediction, high-throughput screens or automatic expansion of pathway diagrams; not curated as such by hand

Text-mined or predicted regulation:
- Transcription factors without a cited paper, each regulates transcription of [this gene product]: A0A8I5ZMQ8, Egr1, Ets1, Foxp1, Hnf4a [PAZAR, DoRothEA confidence D]; E2f6 [ENCODE-proximal]; Foxa1 [ENCODE-proximal, PAZAR, DoRothEA confidence D]

Target: Ezh1
Identifier: F1LZH3